One subsystem of AGORA2 Lachnospiraceae nov ERR2230148, a genome-scale metabolic model of Lachnospiraceae nov ERR2230148, version 2.01: 143 reactions and 12 genes (part 2 of 2).
Reactions are grouped by the subsystem they have in other AGORA2 strains.

- sn-Glycero-3-phosphocholine + Water -> Choline + Glycerol 3-phosphate + proton in the cytoplasm. Glycerophosphodiester Phosphodiesterase (Glycerophosphocholine) (EC 3.1.4.2, 3.1.4.46), encoded by ERR2230148.contigs.RAST.CDS.1800 or ERR2230148.contigs.RAST.CDS.555.
- Dodecanoyl-ACP (n-C12:0ACP) + Glycerol 3-phosphate -> 1-acyl-sn-glycerol 3-phosphate(2-) + acyl carrier protein in the cytoplasm. glycerol-3-phosphate acyltransferase (C12:0) (EC 2.3.1.15), encoded by ERR2230148.contigs.RAST.CDS.3074 and ERR2230148.contigs.RAST.CDS.3034.
- 1-acyl-sn-glycerol 3-phosphate(2-) + Dodecanoyl-ACP (n-C12:0ACP) -> acyl carrier protein + 1,2-didodecanoyl-sn-glycerol 3-phosphate in the cytoplasm. 1-tetradecanoyl-sn-glycerol 3-phosphate O-acyltransferase (n-C12:0) (EC 2.3.1.51), encoded by ERR2230148.contigs.RAST.CDS.2441.
- CTP + proton + 1,2-didodecanoyl-sn-glycerol 3-phosphate -> CDP-1,2-didodecanoylglycerol + Diphosphate in the cytoplasm. CDP-diacylglycerol synthetase (n-C12:0) (EC 2.7.7.41), encoded by ERR2230148.contigs.RAST.CDS.3062.
- CDP-1,2-didodecanoylglycerol + Glycerol 3-phosphate -> CMP + proton + Phosphatidylglycerophosphate (didodecanoyl, n-C12:0) in the cytoplasm. Phosphatidylglycerol synthase (n-C12:0) (EC 2.7.8.5), encoded by ERR2230148.contigs.RAST.CDS.2793.
- Water + Phosphatidylglycerophosphate (didodecanoyl, n-C12:0) -> Phosphatidylglycerol (didodecanoyl, n-C12:0) + hydrogenphosphate in the cytoplasm. phosphatidylglycerol phosphate phosphatase (n-C14:0) (EC 3.1.3.27), encoded by ERR2230148.contigs.RAST.CDS.668.
- 1-acyl-sn-glycerol 3-phosphate(2-) + Water -> laurate + Glycerol 3-phosphate + proton in the cytoplasm. Lysophospholipase L1 (2-acylglycerophosphotidate, n-C12:0) (EC 3.1.1.5), encoded by ERR2230148.contigs.RAST.CDS.2825.
- Glycerol 3-phosphate + Myristoyl-ACP (n-C14:0ACP) -> 1-tetradecanoyl-sn-glycerol 3-phosphate + acyl carrier protein in the cytoplasm. glycerol-3-phosphate acyltransferase (C14:0) (EC 2.3.1.15), encoded by ERR2230148.contigs.RAST.CDS.3034 and ERR2230148.contigs.RAST.CDS.3074.
- 1-tetradecanoyl-sn-glycerol 3-phosphate + Myristoyl-ACP (n-C14:0ACP) -> acyl carrier protein + 1,2-ditetradecanoyl-sn-glycerol 3-phosphate in the cytoplasm. 1-tetradecanoyl-sn-glycerol 3-phosphate O-acyltransferase (n-C14:0) (EC 2.3.1.51), encoded by ERR2230148.contigs.RAST.CDS.2441.
- 1-tetradecanoyl-sn-glycerol 3-phosphate + Water -> Glycerol 3-phosphate + proton + tetradecanoate (n-C14:0) in the cytoplasm. Lysophospholipase L1 (2-acylglycerophosphotidate, n-C14:0) (EC 3.1.1.5), encoded by ERR2230148.contigs.RAST.CDS.2825.
- Glycerol 3-phosphate + cis-tetradec-7-enoyl-[acyl-carrier protein] (n-C14:1) -> 1-tetradec-7-enoyl-sn-glycerol 3-phosphate + acyl carrier protein in the cytoplasm. glycerol-3-phosphate acyltransferase (C14:1) (EC 2.3.1.15), encoded by ERR2230148.contigs.RAST.CDS.3074 and ERR2230148.contigs.RAST.CDS.3034.
- 1-tetradec-7-enoyl-sn-glycerol 3-phosphate + cis-tetradec-7-enoyl-[acyl-carrier protein] (n-C14:1) -> acyl carrier protein + 1,2-ditetradec-7-enoyl-sn-glycerol 3-phosphate in the cytoplasm. 1-tetradec-7-enoyl-sn-glycerol 3-phosphate O-acyltransferase (n-C14:1) (EC 2.3.1.51), encoded by ERR2230148.contigs.RAST.CDS.2441.
- CTP + proton + 1,2-ditetradec-7-enoyl-sn-glycerol 3-phosphate -> CDP-1,2-ditetradec-7-enoylglycerol + Diphosphate in the cytoplasm. CDP-diacylglycerol synthetase (n-C14:1) (EC 2.7.7.41), encoded by ERR2230148.contigs.RAST.CDS.3062.
- CDP-1,2-ditetradec-7-enoylglycerol + Glycerol 3-phosphate -> CMP + proton + Phosphatidylglycerophosphate (ditetradec-7-enoyl, n-C14:1) in the cytoplasm. Phosphatidylglycerol synthase (n-C14:1) (EC 2.7.8.5), encoded by ERR2230148.contigs.RAST.CDS.2793.
- Water + Phosphatidylglycerophosphate (ditetradec-7-enoyl, n-C14:1) -> Phosphatidylglycerol (ditetradec-7-enoyl, n-C14:1) + hydrogenphosphate in the cytoplasm. phosphatidylglycerol phosphate phosphatase (n-C14:1) (EC 3.1.3.27), encoded by ERR2230148.contigs.RAST.CDS.668.
- 1-tetradec-7-enoyl-sn-glycerol 3-phosphate + Water -> Glycerol 3-phosphate + proton + tetradecenoate (n-C14:1) in the cytoplasm. Lysophospholipase L1 (2-acylglycerophosphotidate, n-C14:1) (EC 3.1.1.5), encoded by ERR2230148.contigs.RAST.CDS.2825.
- Glycerol 3-phosphate + Palmitoyl-ACP (n-C16:0ACP) -> 1-hexadecanoyl-sn-glycerol 3-phosphate + acyl carrier protein in the cytoplasm. glycerol-3-phosphate acyltransferase (C16:0) (EC 2.3.1.15), encoded by ERR2230148.contigs.RAST.CDS.3074 and ERR2230148.contigs.RAST.CDS.3034.
- 1-hexadecanoyl-sn-glycerol 3-phosphate + Palmitoyl-ACP (n-C16:0ACP) -> acyl carrier protein + 1,2-dihexadecanoyl-sn-glycerol 3-phosphate in the cytoplasm. 1-hexadecanoyl-sn-glycerol 3-phosphate O-acyltransferase (n-C16:0) (EC 2.3.1.51), encoded by ERR2230148.contigs.RAST.CDS.2441.
- 1-hexadecanoyl-sn-glycerol 3-phosphate + Water -> Glycerol 3-phosphate + proton + Hexadecanoate (n-C16:0) in the cytoplasm. Lysophospholipase L1 (2-acylglycerophosphotidate, n-C16:0) (EC 3.1.1.5), encoded by ERR2230148.contigs.RAST.CDS.2825.
- Glycerol 3-phosphate + cis-hexadec-9-enoyl-[acyl-carrier protein] (n-C16:1) -> 1-hexadec-9-enoyl-sn-glycerol 3-phosphate + acyl carrier protein in the cytoplasm. glycerol-3-phosphate acyltransferase (C16:1) (EC 2.3.1.15), encoded by ERR2230148.contigs.RAST.CDS.3034 and ERR2230148.contigs.RAST.CDS.3074.
- 1-hexadec-9-enoyl-sn-glycerol 3-phosphate + cis-hexadec-9-enoyl-[acyl-carrier protein] (n-C16:1) -> acyl carrier protein + 1,2-dihexadec-9-enoyl-sn-glycerol 3-phosphate in the cytoplasm. 1-hexadec-7-enoyl-sn-glycerol 3-phosphate O-acyltransferase (n-C16:1) (EC 2.3.1.51), encoded by ERR2230148.contigs.RAST.CDS.2441.
- CTP + proton + 1,2-dihexadec-9-enoyl-sn-glycerol 3-phosphate -> CDP-1,2-dihexadec-9-enoylglycerol + Diphosphate in the cytoplasm. CDP-diacylglycerol synthetase (n-C16:1) (EC 2.7.7.41), encoded by ERR2230148.contigs.RAST.CDS.3062.
- CDP-1,2-dihexadec-9-enoylglycerol + Glycerol 3-phosphate -> CMP + proton + Phosphatidylglycerophosphate (dihexadec-9-enoyl, n-C16:1) in the cytoplasm. Phosphatidylglycerol synthase (n-C16:1) (EC 2.7.8.5), encoded by ERR2230148.contigs.RAST.CDS.2793.
- Water + Phosphatidylglycerophosphate (dihexadec-9-enoyl, n-C16:1) -> Phosphatidylglycerol (dihexadec-9-enoyl, n-C16:1) + hydrogenphosphate in the cytoplasm. phosphatidylglycerol phosphate phosphatase (n-C16:1) (EC 3.1.3.27), encoded by ERR2230148.contigs.RAST.CDS.668.
- 1-hexadec-9-enoyl-sn-glycerol 3-phosphate + Water -> Glycerol 3-phosphate + proton + Hexadecenoate (n-C16:1) in the cytoplasm. Lysophospholipase L1 (2-acylglycerophosphotidate, n-C16:1) (EC 3.1.1.5), encoded by ERR2230148.contigs.RAST.CDS.2825.
- Glycerol 3-phosphate + Octadecanoyl-ACP (n-C18:0ACP) -> 1-octadecanoyl-sn-glycerol 3-phosphate + acyl carrier protein in the cytoplasm. glycerol-3-phosphate acyltransferase (C18:0) (EC 2.3.1.15), encoded by ERR2230148.contigs.RAST.CDS.3034 and ERR2230148.contigs.RAST.CDS.3074.
- 1-octadecanoyl-sn-glycerol 3-phosphate + Octadecanoyl-ACP (n-C18:0ACP) -> acyl carrier protein + 1,2-dioctadecanoyl-sn-glycerol 3-phosphate in the cytoplasm. 1-octadecanoyl-sn-glycerol 3-phosphate O-acyltransferase (n-C18:0) (EC 2.3.1.51), encoded by ERR2230148.contigs.RAST.CDS.2441.
- 1-octadecanoyl-sn-glycerol 3-phosphate + Water -> Glycerol 3-phosphate + proton + octadecanoate (n-C18:0) in the cytoplasm. Lysophospholipase L1 (2-acylglycerophosphotidate, n-C18:0) (EC 3.1.1.5), encoded by ERR2230148.contigs.RAST.CDS.2825.
- Glycerol 3-phosphate + cis-octadec-11-enoyl-[acyl-carrier protein] (n-C18:1) -> 1-octadec-11-enoyl-sn-glycerol 3-phosphate + acyl carrier protein in the cytoplasm. glycerol-3-phosphate acyltransferase (C18:1) (EC 2.3.1.15), encoded by ERR2230148.contigs.RAST.CDS.3034 and ERR2230148.contigs.RAST.CDS.3074.
- 1-octadec-11-enoyl-sn-glycerol 3-phosphate + cis-octadec-11-enoyl-[acyl-carrier protein] (n-C18:1) -> acyl carrier protein + 1,2-dioctadec-11-enoyl-sn-glycerol 3-phosphate in the cytoplasm. 1-octadec-7-enoyl-sn-glycerol 3-phosphate O-acyltransferase (n-C18:1) (EC 2.3.1.51), encoded by ERR2230148.contigs.RAST.CDS.2441.
- CTP + proton + 1,2-dioctadec-11-enoyl-sn-glycerol 3-phosphate -> CDP-1,2-dioctadec-11-enoylglycerol + Diphosphate in the cytoplasm. CDP-diacylglycerol synthetase (n-C18:1) (EC 2.7.7.41), encoded by ERR2230148.contigs.RAST.CDS.3062.
- CDP-1,2-dioctadec-11-enoylglycerol + Glycerol 3-phosphate -> CMP + proton + Phosphatidylglycerophosphate (dioctadec-11-enoyl, n-C18:1) in the cytoplasm. Phosphatidylglycerol synthase (n-C18:1) (EC 2.7.8.5), encoded by ERR2230148.contigs.RAST.CDS.2793.
- Water + Phosphatidylglycerophosphate (dioctadec-11-enoyl, n-C18:1) -> Phosphatidylglycerol (dioctadec-11-enoyl, n-C18:1) + hydrogenphosphate in the cytoplasm. phosphatidylglycerol phosphate phosphatase (n-C18:1) (EC 3.1.3.27), encoded by ERR2230148.contigs.RAST.CDS.668.
- 1-octadec-11-enoyl-sn-glycerol 3-phosphate + Water -> Glycerol 3-phosphate + proton + octadecenoate (n-C18:1) in the cytoplasm. Lysophospholipase L1 (2-acylglycerophosphotidate, n-C18:1) (EC 3.1.1.5), encoded by ERR2230148.contigs.RAST.CDS.2825.
- CTP + Glycerol 3-phosphate + proton -> CDPglycerol + Diphosphate in the cytoplasm. glycerol-3-phosphate cytidylyltransferase (EC 2.7.7.39), no gene assigned.
- Glycerol 3-phosphate + Nicotinamide adenine dinucleotide <-> Dihydroxyacetone phosphate + proton + Nicotinamide adenine dinucleotide - reduced in the cytoplasm. Glycerol-3-Phosphate Dehydrogenase (NAD) (EC 1.1.1.94), encoded by ERR2230148.contigs.RAST.CDS.3033.
- Glycerol 3-phosphate + Nicotinamide adenine dinucleotide phosphate -> Dihydroxyacetone phosphate + proton + Nicotinamide adenine dinucleotide phosphate - reduced in the cytoplasm. glycerol-3-phosphate dehydrogenase (NADP) (EC 1.1.1.94), encoded by ERR2230148.contigs.RAST.CDS.3033.
- 1-Acyl-sn-glycero-3-phosphoethanolamine (n-C12:0) + Water -> laurate + sn-Glycero-3-phosphoethanolamine + proton in the cytoplasm. Lysophospholipase L1 (2-acylglycerophosphoethanolamine, n-C12:0) (EC 3.1.1.5), encoded by ERR2230148.contigs.RAST.CDS.2825.
- sn-Glycero-3-phosphoethanolamine + Water -> Ethanolamine + Glycerol 3-phosphate + proton in the cytoplasm. Glycerophosphodiester phosphodiesterase (Glycerophosphoethanolamine) (EC 3.1.4.46), encoded by ERR2230148.contigs.RAST.CDS.1800 or ERR2230148.contigs.RAST.CDS.555.
- 1-Acyl-sn-glycero-3-phosphoethanolamine (n-C14:0) + Water -> sn-Glycero-3-phosphoethanolamine + proton + tetradecanoate (n-C14:0) in the cytoplasm. Lysophospholipase L1 (2-acylglycerophosphoethanolamine, n-C14:0) (EC 3.1.1.5), encoded by ERR2230148.contigs.RAST.CDS.2825.
- 1-Acyl-sn-glycero-3-phosphoethanolamine (n-C14:1) + Water -> sn-Glycero-3-phosphoethanolamine + proton + tetradecenoate (n-C14:1) in the cytoplasm. Lysophospholipase L1 (2-acylglycerophosphoethanolamine, n-C14:1) (EC 3.1.1.5), encoded by ERR2230148.contigs.RAST.CDS.2825.
- 1-Acyl-sn-glycero-3-phosphoethanolamine (n-C16:0) + Water -> sn-Glycero-3-phosphoethanolamine + proton + Hexadecanoate (n-C16:0) in the cytoplasm. Lysophospholipase L1 (2-acylglycerophosphoethanolamine, n-C16:0) (EC 3.1.1.5), encoded by ERR2230148.contigs.RAST.CDS.2825.
- 1-Acyl-sn-glycero-3-phosphoethanolamine (n-C16:1) + Water -> sn-Glycero-3-phosphoethanolamine + proton + Hexadecenoate (n-C16:1) in the cytoplasm. Lysophospholipase L1 (2-acylglycerophosphoethanolamine, n-C16:1) (EC 3.1.1.5), encoded by ERR2230148.contigs.RAST.CDS.2825.
- 1-Acyl-sn-glycero-3-phosphoethanolamine (n-C18:0) + Water -> sn-Glycero-3-phosphoethanolamine + proton + octadecanoate (n-C18:0) in the cytoplasm. Lysophospholipase L1 (2-acylglycerophosphoethanolamine, n-C18:0) (EC 3.1.1.5), encoded by ERR2230148.contigs.RAST.CDS.2825.
- 1-Acyl-sn-glycero-3-phosphoethanolamine (n-C18:1) + Water -> sn-Glycero-3-phosphoethanolamine + proton + octadecenoate (n-C18:1) in the cytoplasm. Lysophospholipase L1 (2-acylglycerophosphoethanolamine, n-C18:1) (EC 3.1.1.5), encoded by ERR2230148.contigs.RAST.CDS.2825.
- 1-Acyl-sn-glycero-3-phosphoglycerol (n-C12:0) + Water -> laurate + Glycerophosphoglycerol + proton in the cytoplasm. Lysophospholipase L1 (2-acylglycerophosphoglycerol, n-C12:0) (EC 3.1.1.5), encoded by ERR2230148.contigs.RAST.CDS.2825.
- Glycerophosphoglycerol + Water -> Glycerol 3-phosphate + Glycerol + proton in the cytoplasm. Glycerophosphodiester phosphodiesterase (Glycerophosphoglycerol) (EC 3.1.4.46), encoded by ERR2230148.contigs.RAST.CDS.1800 or ERR2230148.contigs.RAST.CDS.555.
- 1-Acyl-sn-glycero-3-phosphoglycerol (n-C14:0) + Water -> Glycerophosphoglycerol + proton + tetradecanoate (n-C14:0) in the cytoplasm. Lysophospholipase L1 (2-acylglycerophosphoglycerol, n-C14:0) (EC 3.1.1.5), encoded by ERR2230148.contigs.RAST.CDS.2825.
- 1-Acyl-sn-glycero-3-phosphoglycerol (n-C14:1) + Water -> Glycerophosphoglycerol + proton + tetradecenoate (n-C14:1) in the cytoplasm. Lysophospholipase L1 (2-acylglycerophosphoglycerol, n-C14:1) (EC 3.1.1.5), encoded by ERR2230148.contigs.RAST.CDS.2825.
- 1-Acyl-sn-glycero-3-phosphoglycerol (n-C16:0) + Water -> Glycerophosphoglycerol + proton + Hexadecanoate (n-C16:0) in the cytoplasm. Lysophospholipase L1 (2-acylglycerophosphoglycerol, n-C16:0) (EC 3.1.1.5), encoded by ERR2230148.contigs.RAST.CDS.2825.
- 1-Acyl-sn-glycero-3-phosphoglycerol (n-C16:1) + Water -> Glycerophosphoglycerol + proton + Hexadecenoate (n-C16:1) in the cytoplasm. Lysophospholipase L1 (2-acylglycerophosphoglycerol, n-C16:1) (EC 3.1.1.5), encoded by ERR2230148.contigs.RAST.CDS.2825.
- 1-Acyl-sn-glycero-3-phosphoglycerol (n-C18:0) + Water -> Glycerophosphoglycerol + proton + octadecanoate (n-C18:0) in the cytoplasm. Lysophospholipase L1 (2-acylglycerophosphoglycerol, n-C18:0) (EC 3.1.1.5), encoded by ERR2230148.contigs.RAST.CDS.2825.
- 1-Acyl-sn-glycero-3-phosphoglycerol (n-C18:1) + Water -> Glycerophosphoglycerol + proton + octadecenoate (n-C18:1) in the cytoplasm. Lysophospholipase L1 (2-acylglycerophosphoglycerol, n-C18:1) (EC 3.1.1.5), encoded by ERR2230148.contigs.RAST.CDS.2825.
- 2-dodecanoyl-sn-glycerol 3-phosphate + Water -> laurate + Glycerol 3-phosphate + 2 proton in the cytoplasm. Lysophospholipase L2 (2-acylglycerophosphotidate, n-C12:0) (EC 3.1.1.5), encoded by ERR2230148.contigs.RAST.CDS.2825.
- 2-tetradecanoyl-sn-glycerol 3-phosphate + Water -> Glycerol 3-phosphate + 2 proton + tetradecanoate (n-C14:0) in the cytoplasm. Lysophospholipase L2 (2-acylglycerophosphotidate, n-C14:0) (EC 3.1.1.5), encoded by ERR2230148.contigs.RAST.CDS.2825.
- 2-tetradec-7-enoyl-sn-glycerol 3-phosphate + Water -> Glycerol 3-phosphate + 2 proton + tetradecenoate (n-C14:1) in the cytoplasm. Lysophospholipase L2 (2-acylglycerophosphotidate, n-C14:1) (EC 3.1.1.5), encoded by ERR2230148.contigs.RAST.CDS.2825.
- 2-hexadecanoyl-sn-glycerol 3-phosphate + Water -> Glycerol 3-phosphate + 2 proton + Hexadecanoate (n-C16:0) in the cytoplasm. Lysophospholipase L2 (2-acylglycerophosphotidate, n-C16:0) (EC 3.1.1.5), encoded by ERR2230148.contigs.RAST.CDS.2825.
- 2-hexadec-9-enoyl-sn-glycerol 3-phosphate + Water -> Glycerol 3-phosphate + 2 proton + Hexadecenoate (n-C16:1) in the cytoplasm. Lysophospholipase L2 (2-acylglycerophosphotidate, n-C16:1) (EC 3.1.1.5), encoded by ERR2230148.contigs.RAST.CDS.2825.
- 2-octadecanoyl-sn-glycerol 3-phosphate + Water -> Glycerol 3-phosphate + 2 proton + octadecanoate (n-C18:0) in the cytoplasm. Lysophospholipase L2 (2-acylglycerophosphotidate, n-C18:0) (EC 3.1.1.5), encoded by ERR2230148.contigs.RAST.CDS.2825.
- 2-octadec-11-enoyl-sn-glycerol 3-phosphate + Water -> Glycerol 3-phosphate + 2 proton + octadecenoate (n-C18:1) in the cytoplasm. Lysophospholipase L2 (2-acylglycerophosphotidate, n-C18:1) (EC 3.1.1.5), encoded by ERR2230148.contigs.RAST.CDS.2825.
- 2-Acyl-sn-glycero-3-phosphoethanolamine (n-C12:0) + Water -> laurate + sn-Glycero-3-phosphoethanolamine + proton in the cytoplasm. Lysophospholipase L2 (2-acylglycerophosphoethanolamine, n-C12:0) (EC 3.1.1.5), encoded by ERR2230148.contigs.RAST.CDS.2825.
- 2-Acyl-sn-glycero-3-phosphoethanolamine (n-C14:0) + Water -> sn-Glycero-3-phosphoethanolamine + proton + tetradecanoate (n-C14:0) in the cytoplasm. Lysophospholipase L2 (2-acylglycerophosphoethanolamine, n-C14:0) (EC 3.1.1.5), encoded by ERR2230148.contigs.RAST.CDS.2825.
- 2-Acyl-sn-glycero-3-phosphoethanolamine (n-C14:1) + Water -> sn-Glycero-3-phosphoethanolamine + proton + tetradecenoate (n-C14:1) in the cytoplasm. Lysophospholipase L2 (2-acylglycerophosphoethanolamine, n-C14:1) (EC 3.1.1.5), encoded by ERR2230148.contigs.RAST.CDS.2825.
- 2-Acyl-sn-glycero-3-phosphoethanolamine (n-C16:0) + Water -> sn-Glycero-3-phosphoethanolamine + proton + Hexadecanoate (n-C16:0) in the cytoplasm. Lysophospholipase L2 (2-acylglycerophosphoethanolamine, n-C16:0) (EC 3.1.1.5), encoded by ERR2230148.contigs.RAST.CDS.2825.
- 2-Acyl-sn-glycero-3-phosphoethanolamine (n-C16:1) + Water -> sn-Glycero-3-phosphoethanolamine + proton + Hexadecenoate (n-C16:1) in the cytoplasm. Lysophospholipase L2 (2-acylglycerophosphoethanolamine, n-C16:1) (EC 3.1.1.5), encoded by ERR2230148.contigs.RAST.CDS.2825.
- 2-Acyl-sn-glycero-3-phosphoethanolamine (n-C18:0) + Water -> sn-Glycero-3-phosphoethanolamine + proton + octadecanoate (n-C18:0) in the cytoplasm. Lysophospholipase L2 (2-acylglycerophosphoethanolamine, n-C18:0) (EC 3.1.1.5), encoded by ERR2230148.contigs.RAST.CDS.2825.
- 2-Acyl-sn-glycero-3-phosphoethanolamine (n-C18:1) + Water -> sn-Glycero-3-phosphoethanolamine + proton + octadecenoate (n-C18:1) in the cytoplasm. Lysophospholipase L2 (2-acylglycerophosphoethanolamine, n-C18:1) (EC 3.1.1.5), encoded by ERR2230148.contigs.RAST.CDS.2825.
- 2-Acyl-sn-glycero-3-phosphoglycerol (n-C12:0) + Water -> laurate + Glycerophosphoglycerol + proton in the cytoplasm. Lysophospholipase L2 (2-acylglycerophosphoglycerol, n-C12:0) (EC 3.1.1.5), encoded by ERR2230148.contigs.RAST.CDS.2825.
- 2-Acyl-sn-glycero-3-phosphoglycerol (n-C14:0) + Water -> Glycerophosphoglycerol + proton + tetradecanoate (n-C14:0) in the cytoplasm. Lysophospholipase L2 (2-acylglycerophosphoglycerol, n-C14:0) (EC 3.1.1.5), encoded by ERR2230148.contigs.RAST.CDS.2825.
- 2-Acyl-sn-glycero-3-phosphoglycerol (n-C14:1) + Water -> Glycerophosphoglycerol + proton + tetradecenoate (n-C14:1) in the cytoplasm. Lysophospholipase L2 (2-acylglycerophosphoglycerol, n-C14:1) (EC 3.1.1.5), encoded by ERR2230148.contigs.RAST.CDS.2825.
- 2-Acyl-sn-glycero-3-phosphoglycerol (n-C16:0) + Water -> Glycerophosphoglycerol + proton + Hexadecanoate (n-C16:0) in the cytoplasm. Lysophospholipase L2 (2-acylglycerophosphoglycerol, n-C16:0) (EC 3.1.1.5), encoded by ERR2230148.contigs.RAST.CDS.2825.
- 2-Acyl-sn-glycero-3-phosphoglycerol (n-C16:1) + Water -> Glycerophosphoglycerol + proton + Hexadecenoate (n-C16:1) in the cytoplasm. Lysophospholipase L2 (2-acylglycerophosphoglycerol, n-C16:1) (EC 3.1.1.5), encoded by ERR2230148.contigs.RAST.CDS.2825.
- 2-Acyl-sn-glycero-3-phosphoglycerol (n-C18:0) + Water -> Glycerophosphoglycerol + proton + octadecanoate (n-C18:0) in the cytoplasm. Lysophospholipase L2 (2-acylglycerophosphoglycerol, n-C18:0) (EC 3.1.1.5), encoded by ERR2230148.contigs.RAST.CDS.2825.
- 2-Acyl-sn-glycero-3-phosphoglycerol (n-C18:1) + Water -> Glycerophosphoglycerol + proton + octadecenoate (n-C18:1) in the cytoplasm. Lysophospholipase L2 (2-acylglycerophosphoglycerol, n-C18:1) (EC 3.1.1.5), encoded by ERR2230148.contigs.RAST.CDS.2825.

Subsystem: Glycerophospholipid metabolism